Asparagine Biosynthesis (PW404569)

Organism: Tannerella forsythia
Category: Metabolic
Propagated by homology from PW000813

Description
Asparagine is an amino acid used in protein synthesis, specifically the biosynthesis of glycoproteins. In E.coli, L-asparagine can be synthesized from L-aspartic acid by either utilizing asparagine synthetase B with L-glutamine or ammonia. Both reactions are driven by ATP however the reaction with ammonia utilizes both asparagine synthetase B and aspartate-ammonia ligase.

Proteins
Aspartate--ammonia ligase; Histidinol-phosphate aminotransferase

Genes in the diagram
asnB, asnA, EII41_01105, BFO_1598, BFO_0184, ansA

Compounds and other labels in the diagram
Adenosine monophosphate; Adenosine triphosphate; Ammonium; Hydrogen Ion; L-Asparagine; L-Aspartic acid; L-Glutamic acid; L-Glutamine; Oxalacetic acid; Oxoglutaric acid; Protein; Pyrophosphate; Water

Reactions among these elements
1. L-Asparagine + Water => L-Aspartic acid + Ammonium; enzyme: asparaginase